Organism: Thermobaculum terrenum ATCC BAA-798. Proteins placed by automatic annotation (unreviewed entries).

Sub-pathway: UMP from uracil
Step 1 of 1: uracil phosphoribosyltransferase (EC 2.4.2.9). Genes: upp (Tter_1755, D1CCZ6)
  UMP + diphosphate = 5-phospho-alpha-D-ribose 1-diphosphate + uracil [RHEA:13017]

Pathway: UMP biosynthesis via salvage pathway (pyrimidine metabolism) in Thermobaculum terrenum ATCC BAA-798.
